Organism: Ginsengibacter hankyongi. Proteins placed by automatic annotation (unreviewed entries).

Sub-pathway: CoA from (R)-pantothenate
Step 1 of 5: pantothenate kinase (EC 2.7.1.33). Genes: coaX (FW778_11990, A0A5J5IJ22)
  (R)-pantothenate + ATP = (R)-4'-phosphopantothenate + ADP + H(+) [RHEA:16373]
Step 3 of 5: phosphopantothenoylcysteine decarboxylase (EC 4.1.1.36); phosphopantothenate--cysteine ligase (CTP) (EC 6.3.2.5). Genes: coaBC (FW778_18455, A0A5J5IE47)
  N-[(R)-4-phosphopantothenoyl]-L-cysteine + H(+) = (R)-4'-phosphopantetheine + CO2 [RHEA:16793]
  (R)-4'-phosphopantothenate + L-cysteine + CTP = N-[(R)-4-phosphopantothenoyl]-L-cysteine + CMP + diphosphate + H(+) [RHEA:19397]
Step 4 of 5: pantetheine-phosphate adenylyltransferase (EC 2.7.7.3). Genes: coaD (FW778_16675, A0A5J5IH12)
  (R)-4'-phosphopantetheine + ATP + H(+) = 3'-dephospho-CoA + diphosphate [RHEA:19801]
Step 5 of 5: dephospho-CoA kinase (EC 2.7.1.24). Genes: coaE (FW778_01065, A0A5J5IIP3)
  3'-dephospho-CoA + ATP = ADP + CoA + H(+) [RHEA:18245]

Pathway: coenzyme A biosynthesis (cofactor biosynthesis) in Ginsengibacter hankyongi.
